A KEGG organism pathway
Organism: Desulfomicrobium baculatum (Prokaryotes > Bacteria > Thermodesulfobacteriota > Desulfomicrobium)
Genes are placed on KEGG's reference pathway by orthology. The organism may not use every step.

Reaction sequence 1 (genes listed for only part of it)
Step 1: Acetyl-CoA + Oxaloacetate <=> Citrate. Citrate + CoA <=> Acetyl-CoA + H2O + Oxaloacetate (R00351, EC 2.3.3.1). Catalysed by citrate synthase: Dbac_1476.
Step 2: Citrate <=> cis-Aconitate. Citrate <=> cis-Aconitate + H2O (R01325, EC 4.2.1.3). Catalysed by aconitate hydratase: Dbac_3193.
Step 3: cis-Aconitate <=> Isocitrate. Isocitrate <=> cis-Aconitate + H2O (R01900, EC 4.2.1.3). Catalysed by aconitate hydratase: Dbac_3193.
Step 4: Isocitrate => Glyoxylate. Reaction R00479. No gene is listed for this step.
Step 5: Acetyl-CoA + Glyoxylate <=> (S)-Malate. (S)-Malate + CoA <=> Acetyl-CoA + H2O + Glyoxylate (R00472, EC 2.3.3.9). Catalysed by malate synthase: Dbac_2068.
Step 6: (S)-Malate <=> Oxaloacetate. Reaction R00342. No gene is listed for this step.

Further reactions
2-Phosphoglycolate => Glycolate. 2-Phosphoglycolate + H2O <=> Glycolate + Orthophosphate (R01334, EC 3.1.3.18). Catalysed by phosphoglycolate phosphatase: Dbac_1144, Dbac_0404.
Glycolate + Oxygen <=> Glyoxylate + Hydrogen peroxide (R00475, EC 1.1.3.15). Catalysed by glycolate dehydrogenase FAD-linked subunit: Dbac_1046; glycolate dehydrogenase iron-sulfur subunit: Dbac_1047.
Hydrogen peroxide => Oxygen. 2 Hydrogen peroxide <=> Oxygen + 2 H2O (R00009, EC 1.11.1.6). Catalysed by catalase: Dbac_1180.
Glycine => L-Serine. 5,10-Methylenetetrahydrofolate + Glycine + H2O <=> Tetrahydrofolate + L-Serine (R00945, EC 2.1.2.1). Catalysed by glycine hydroxymethyltransferase: Dbac_0064.
Glycine => Ammonia. Glycine + Tetrahydrofolate + NAD+ <=> 5,10-Methylenetetrahydrofolate + Ammonia + CO2 + NADH + H+ (R01221, EC 1.4.1.27). Catalysed by glycine cleavage system P protein (glycine dehydrogenase) subunit 1: Dbac_1106; glycine cleavage system P protein (glycine dehydrogenase) subunit 2: Dbac_1105; dihydrolipoyl dehydrogenase: Dbac_0562; glycine cleavage system T protein (aminomethyltransferase): Dbac_0662; glycine cleavage system H protein: Dbac_1107.
Formate <=> CO2. Formate + NAD+ <=> H+ + CO2 + NADH (R00519, EC 1.17.1.9). Catalysed by formate dehydrogenase major subunit: Dbac_1570, Dbac_0971; formate dehydrogenase iron-sulfur subunit: Dbac_1361, Dbac_1569, Dbac_0970, Dbac_0569; formate dehydrogenase subunit gamma: Dbac_2336.
Glycolate => Glyoxylate. Glycolate + Acceptor <=> Glyoxylate + Reduced acceptor (R00476, EC 1.1.99.14). Catalysed by glycolate dehydrogenase FAD-linked subunit: Dbac_1046; glycolate dehydrogenase iron-sulfur subunit: Dbac_1047.
L-Glutamate => L-Glutamine. ATP + L-Glutamate + Ammonia <=> ADP + Orthophosphate + L-Glutamine (R00253, EC 6.3.1.2). Catalysed by glutamine synthetase: Dbac_1496, Dbac_2819.
Acetate => Acetyl-CoA. ATP + Acetate + CoA <=> AMP + Diphosphate + Acetyl-CoA (R00235, EC 6.2.1.1). Catalysed by acetyl-CoA synthetase: Dbac_3166, Dbac_0109, Dbac_1478.

This pathway is Glyoxylate and dicarboxylate metabolism - Desulfomicrobium baculatum.
KEGG pathway dba00630
Class: Metabolism > Carbohydrate metabolism

Modules complete in this genome
Glycine cleavage system (M00621)
